EMBL GEMs Prauserella rugosa NRRL B 2295: Amino Acid Metabolism
Organism: Prauserella rugosa NRRL B 2295
4 reactions and 6 genes.
The model file names no subsystems; reactions are grouped by the subsystem or pathway that their identifiers have in BiGG, VMH, KEGG or MetaCyc, so a group may be only a fragment of its pathway.

1. L-alanine dehydrogenase (ALAD_L), EC 1.4.1.1
   L-Alanine + H2O + NAD+ → H+ + NADH + Ammonium + Pyruvate  (cytosol)
   Genes: WP_030533094.1

2. Phenylacetate-CoA ligase (hydroxyphenylacetate) (PACCOAL2), EC 6.2.1.-
   ATP + CoA + 4-Hydroxyphenylacetate → AMP + Diphosphate + 4 Hydroxyphenylacetyl CoA C29H42N7O18P3S  (cytosol)
   Genes: WP_030531196.1

3. Pyridoxal-5-phosphate synthase (PLPS)
   Glyceraldehyde 3-phosphate + L-Glutamine + Alpha-D-Ribose 5-phosphate → L-Glutamate + H+ + 3 H2O + Phosphate + Pyridoxal 5'-phosphate  (cytosol)
   Genes: WP_030530803.1 and WP_084705650.1

4. Ornithine transacetylase (ORNTAC), EC 2.3.1.35
   N2-Acetyl-L-ornithine + L-Glutamate ⇌ N-Acetyl-L-glutamate + Ornithine  (cytosol)
   Genes: WP_030532087.1 or WP_030533558.1